Polyprenyl Metabolism in Actinoplanes derwentensis DSM 43941
Subsystem of EMBL GEMs Actinoplanes derwentensis DSM 43941, a genome-scale metabolic model of Actinoplanes derwentensis DSM 43941. It holds 4 reactions and 1 gene.
The model file names no subsystems; reactions are grouped by the subsystem or pathway that their identifiers have in BiGG, VMH, KEGG or MetaCyc, so a group may be only a fragment of its pathway.

1. DCPDPS
   Farnesyl diphosphate + 7 Isopentenyl diphosphate => 7 Diphosphate + (E,E,E,E,E,E,E,Z,Z) Decaprenyl diphosphate  (cytosol)

2. UDPDPS2
   Isopentenyl diphosphate + (E,E,E,E,E,E,E,Z,Z) Decaprenyl diphosphate => Diphosphate + Undecaprenyl diphosphate  (cytosol)
   Genes: WP_092547312.1

3. Decaprenyl synthase, EC 2.5.1.91
   Farnesyl diphosphate + 7 Isopentenyl diphosphate => 7 Diphosphate + All trans Decaprenyl diphosphate  (cytosol)

4. Undecaprenyl-diphosphate synthase
   Isopentenyl diphosphate + All trans Decaprenyl diphosphate => Diphosphate + Undecaprenyl diphosphate  (cytosol)
   Genes: WP_092547312.1